Organism: Macaca mulatta

Ligands in cell-cell communication lists:
- WNT5A: listed by ConnectomeDB2025; inferred from the human pair; PMID 26035863

Receptor: TMEM67